Methylglyoxal degradation in Massarina eburnea CBS 473.64

Class: Secondary metabolite metabolism. Proteins placed by automatic annotation (unreviewed entries).

Sub-pathway: (R)-lactate from methylglyoxal
Step 1 of 2: lactoylglutathione lyase (EC 4.4.1.5). Genes: P280DRAFT_473683 (A0A6A6RND1)
  (R)-S-lactoylglutathione = methylglyoxal + glutathione [RHEA:19069]
Step 2 of 2: hydroxyacylglutathione hydrolase (EC 3.1.2.6). Genes: P280DRAFT_415528 (A0A6A6SH55)
  an S-(2-hydroxyacyl)glutathione + H2O = a 2-hydroxy carboxylate + glutathione + H(+) [RHEA:21864]
